Organism: Mycobacterium palustre. Proteins placed by automatic annotation (unreviewed entries).

Sub-pathway: succinyl-CoA from 2-oxoglutarate (dehydrogenase route)
Step 1 of 1: dihydrolipoyllysine-residue succinyltransferase (EC 2.3.1.61); oxoglutarate dehydrogenase (succinyl-transferring) (EC 1.2.4.2); 2-oxoglutarate decarboxylase (EC 4.1.1.71); 2-hydroxy-3-oxoadipate synthase (EC 2.2.1.5). Genes: kgd (AWC19_06645, A0A1X1ZQW1)
  N(6)-[(R)-dihydrolipoyl]-L-lysyl-[protein] + succinyl-CoA = N(6)-[(R)-S(8)-succinyldihydrolipoyl]-L-lysyl-[protein] + CoA [RHEA:15213]
  N(6)-[(R)-lipoyl]-L-lysyl-[protein] + 2-oxoglutarate + H(+) = N(6)-[(R)-S(8)-succinyldihydrolipoyl]-L-lysyl-[protein] + CO2 [RHEA:12188]
  2-oxoglutarate + H(+) = succinate semialdehyde + CO2 [RHEA:10524]
  glyoxylate + 2-oxoglutarate + H(+) = 2-hydroxy-3-oxoadipate + CO2 [RHEA:14341]

Sub-pathway: succinate from succinyl-CoA (ligase route)
Step 1 of 1: succinate--CoA ligase (ADP-forming) (EC 6.2.1.5); succinate--CoA ligase (GDP-forming) (EC 6.2.1.4). Genes: sucD (AWC19_08050, A0A1X1ZP72), sucC (AWC19_08055, A0A1X1ZPF6)
  succinate + ATP + CoA = succinyl-CoA + ADP + phosphate [RHEA:17661]
  GTP + succinate + CoA = succinyl-CoA + GDP + phosphate [RHEA:22120]

Sub-pathway: fumarate from succinate (eukaryal route)
Step 1 of 1: succinate dehydrogenase (EC 1.3.5.1). Genes: AWC19_16960 (A0A1X1Z853)
  a quinone + succinate = fumarate + a quinol [RHEA:40523]

Sub-pathway: (S)-malate from fumarate
Step 1 of 1: fumarate hydratase (EC 4.2.1.2). Genes: aspA (AWC19_04125, A0A1X1ZSL8)
  (S)-malate = fumarate + H2O [RHEA:12460]

Sub-pathway: oxaloacetate from (S)-malate (quinone route)
Step 1 of 1: malate dehydrogenase (quinone) (EC 1.1.5.4). Genes: mqo (AWC19_24105, A0A1X2A1L4)
  (S)-malate + a quinone = a quinol + oxaloacetate [RHEA:46012]

Sub-pathway: isocitrate from oxaloacetate
Step 1 of 2: citrate synthase (unknown stereospecificity) (EC 2.3.3.16); citrate (Si)-synthase (EC 2.3.3.1). Genes: AWC19_09330 (A0A1X1ZLU8)
  oxaloacetate + acetyl-CoA + H2O = citrate + CoA + H(+) [RHEA:16845]
Step 2 of 2: aconitate hydratase (EC 4.2.1.3); 2-methylisocitrate dehydratase (EC 4.2.1.99). Genes: acnA (AWC19_19235, A0A1X1Z524)
  citrate = D-threo-isocitrate [RHEA:10336]
  (2S,3R)-3-hydroxybutane-1,2,3-tricarboxylate = 2-methyl-cis-aconitate + H2O [RHEA:17941]

Not placed at a step:
Other members. Genes: AWC19_09315 (A0A1X1ZLT1)

Pathway: tricarboxylic acid cycle (carbohydrate metabolism) in Mycobacterium palustre.
